Pathway: Ubiquinone and other terpenoid-quinone biosynthesis - Streptomonospora litoralis
KEGG pathway strr00130
Organism: Streptomonospora litoralis (Prokaryotes > Bacteria > Actinomycetota > Streptomonospora)
Projected from a reference pathway through KEGG orthologs, so not all of it need apply to this organism.
Class: Metabolism > Metabolism of cofactors and vitamins

Ubiquinone (UQ), also called coenzyme Q, and plastoquinone (PQ) are electron carriers in oxidative phosphorylation and photosynthesis, respectively. The quinoid nucleus of ubiquinone is derived from the shikimate pathway; 4-hydroxybenzoate is directly formed from chorismate in bacteria, while it can be formed from either chorismate or tyrosine in yeast. The following biosynthesis of terpenoid moiety involves reactions of prenylation, decarboxylation, and three hydroxylations alternating with three methylations. The order of these reactions are somewhat different between bacteria and yeast. Phylloquinone (vitamin K1), menaquinone (vitamin K2), and tocopherol (vitamin E) are fat-soluble vitamins. Phylloquinone is a compound present in all photosynthetic plants serving as a cofactor for photosystem I-mediated electron transport. Menaquinone is an obligatory component of the electron-transfer pathway in bacteria.

## Menaquinone biosynthesis, chorismate (+ polyprenyl-PP) => menaquinol (module M00116, partly present)
1) Chorismate <=> Isochorismate (R01717, EC 5.4.4.2). Catalysed by isochorismate synthase: dhbC (EKD16_14370); menaquinone-specific isochorismate synthase: pchA (EKD16_14000).
2) Isochorismate => 2-Succinyl-5-enolpyruvyl-6-hydroxy-3-cyclohexene-1-carboxylate. Isochorismate + 2-Oxoglutarate <=> 2-Succinyl-5-enolpyruvyl-6-hydroxy-3-cyclohexene-1-carboxylate + CO2 (R08165, EC 2.2.1.9). Catalysed by 2-succinyl-5-enolpyruvyl-6-hydroxy-3-cyclohexene-1-carboxylate synthase: menD (EKD16_14010).
3) 2-Succinyl-5-enolpyruvyl-6-hydroxy-3-cyclohexene-1-carboxylate => (1R,6R)-6-Hydroxy-2-succinylcyclohexa-2,4-diene-1-carboxylate. Reaction R08166. No gene is listed for this step.
4) (1R,6R)-6-Hydroxy-2-succinylcyclohexa-2,4-diene-1-carboxylate => 2-Succinylbenzoate. 2-Succinylbenzoate + H2O <=> (1R,6R)-6-Hydroxy-2-succinylcyclohexa-2,4-diene-1-carboxylate (R04031, EC 4.2.1.113). Catalysed by o-succinylbenzoate synthase: menC (EKD16_09620), EKD16_14015.
5) 2-Succinylbenzoate => 2-Succinylbenzoyl-CoA. ATP + 2-Succinylbenzoate + CoA <=> AMP + Diphosphate + 2-Succinylbenzoyl-CoA (R04030, EC 6.2.1.26). Catalysed by o-succinylbenzoate---CoA ligase: menE (EKD16_14025).
6) 2-Succinylbenzoyl-CoA <=> 1,4-Dihydroxy-2-naphthoyl-CoA. 2-Succinylbenzoyl-CoA <=> 1,4-Dihydroxy-2-naphthoyl-CoA + H2O (R07263, EC 4.1.3.36). Catalysed by naphthoate synthase: menB (EKD16_14020).
7) 1,4-Dihydroxy-2-naphthoyl-CoA => 1,4-Dihydroxy-2-naphthoate. Reaction R07262. No gene is listed for this step.
8) 1,4-Dihydroxy-2-naphthoate + all-trans-Polyprenyl diphosphate => Demethylmenaquinol. all-trans-Polyprenyl diphosphate + 1,4-Dihydroxy-2-naphthoate <=> Demethylmenaquinol + Diphosphate + CO2 (R10757, EC 2.5.1.74). Catalysed by 1,4-dihydroxy-2-naphthoate polyprenyltransferase: menA (EKD16_07255), EKD16_18825.
9) Demethylmenaquinol => Menaquinol. Demethylmenaquinol + S-Adenosyl-L-methionine <=> Menaquinol + S-Adenosyl-L-homocysteine (R09736, EC 2.1.1.163). Catalysed by demethylmenaquinone methyltransferase / 2-methoxy-6-polyprenyl-1,4-benzoquinol methylase: ubiE4 (EKD16_21440).

## Further reactions
  2-Methoxy-6-all-trans-polyprenyl-1,4-benzoquinol => 5-Methoxy-2-methyl-3-(all-trans-polyprenyl)benzene-1,4-diol. S-Adenosyl-L-methionine + 2-Methoxy-6-all-trans-polyprenyl-1,4-benzoquinol <=> S-Adenosyl-L-homocysteine + 5-Methoxy-2-methyl-3-(all-trans-polyprenyl)benzene-1,4-diol (R09737, EC 2.1.1.201). Catalysed by demethylmenaquinone methyltransferase / 2-methoxy-6-polyprenyl-1,4-benzoquinol methylase: ubiE4.
  6-Amino-6-deoxyfutalosine => Futalosine. 6-Amino-6-deoxyfutalosine + H2O <=> Futalosine + Ammonia (R10695, EC 3.5.4.40). Catalysed by aminodeoxyfutalosine deaminase: add2 (EKD16_00960).
  Phylloquinone => Phylloquinol. Phylloquinone + NADH + H+ <=> Phylloquinol + NAD+ (R03816, EC 1.6.5.2). Catalysed by NAD(P)H dehydrogenase (quinone): ywrO (EKD16_22835); NAD(P)H dehydrogenase (quinone): EKD16_00240, EKD16_12910; NAD(P)H dehydrogenase (quinone): qorB1 (EKD16_08935), qorB2 (EKD16_10180).
  Menaquinone => Menaquinol. Menaquinone + H+ + NADH <=> Menaquinol + NAD+ (R02964, EC 1.6.5.2). Catalysed by NAD(P)H dehydrogenase (quinone): ywrO; NAD(P)H dehydrogenase (quinone): EKD16_00240, EKD16_12910; NAD(P)H dehydrogenase (quinone): qorB1, qorB2.
  2-Polyprenyl-6-methoxy-1,4-benzoquinone + S-Adenosyl-L-methionine <=> 2-Polyprenyl-3-methyl-6-methoxy-1,4-benzoquinone + S-Adenosyl-L-homocysteine (R08774). Catalysed by demethylmenaquinone methyltransferase / 2-methoxy-6-polyprenyl-1,4-benzoquinol methylase: ubiE4.
